Pathway: Nucleotide excision repair - Enterobacter chuandaensis
KEGG pathway echu03420
Organism: Enterobacter chuandaensis (Prokaryotes > Bacteria > Enterobacteria > Enterobacter)
Genes are placed on KEGG's reference pathway by orthology. The organism may not use every step.
Only part of this genome's gene assignments is listed here.
Class: Genetic Information Processing > Replication and repair

[Genes]
  ligB (RQP59_00515): DNA ligase (NAD+) [K01972; EC 6.5.1.2]
  ligA (RQP59_17125): DNA ligase (NAD+) [K01972; EC 6.5.1.2]
  polA (RQP59_23465): DNA polymerase I [K02335; EC 2.7.7.7]
  uvrD (RQP59_22745): ATP-dependent DNA helicase UvrD/PcrA/SRS2 [K03657; EC 5.6.2.4]
  uvrA (RQP59_01905): excinuclease ABC subunit A [K03701]
  uvrB (RQP59_06975): excinuclease ABC subunit B [K03702]
  uvrC (RQP59_14655): excinuclease ABC subunit C [K03703]
  mfd (RQP59_08985): transcription-repair coupling factor (superfamily II helicase) [K03723; EC 5.6.2.4]
